Organism: Pontibacter diazotrophicus. Proteins placed by automatic annotation (unreviewed entries).

Sub-pathway: pyridoxine 5'-phosphate from D-erythrose 4-phosphate
Step 5 of 5: pyridoxine 5'-phosphate synthase (EC 2.6.99.2). Genes: pdxJ (DXT99_16325, A0A3D8LAZ6)
  3-amino-2-oxopropyl phosphate + 1-deoxy-D-xylulose 5-phosphate = pyridoxine 5'-phosphate + phosphate + 2 H2O + H(+) [RHEA:15265]

Pathway: pyridoxine 5'-phosphate biosynthesis (cofactor biosynthesis) in Pontibacter diazotrophicus.
